MapMan bin: DNA damage response > DNA damage sensing and signalling > DNA damage checkpoint activation > 9-1-1 DNA damage sensor complex
Species: Micromonas commoda
Database: MapMan bin assignment (PLAZA 5.0)
Identifier: 14.1.3.2
Parent bin: DNA damage response > DNA damage sensing and signalling > DNA damage checkpoint activation
Child terms with annotated genes: DNA damage response > DNA damage sensing and signalling > DNA damage checkpoint activation > 9-1-1 DNA damage sensor complex > component RAD9 (1); DNA damage response > DNA damage sensing and signalling > DNA damage checkpoint activation > 9-1-1 DNA damage sensor complex > component RAD1-LIKE (1); DNA damage response > DNA damage sensing and signalling > DNA damage checkpoint activation > 9-1-1 DNA damage sensor complex > component HUS1 (1)

DNA damage response > DNA damage sensing and signalling > DNA damage checkpoint activation > 9-1-1 DNA damage sensor complex > component RAD9 (1):
MCO01G074

DNA damage response > DNA damage sensing and signalling > DNA damage checkpoint activation > 9-1-1 DNA damage sensor complex > component RAD1-LIKE (1):
- MCO03G144

DNA damage response > DNA damage sensing and signalling > DNA damage checkpoint activation > 9-1-1 DNA damage sensor complex > component HUS1 (1):
MCO05G139
